Organism: Brucella pseudogrignonensis. Proteins placed by automatic annotation (unreviewed entries).

Sub-pathway: carbamoyl phosphate from L-arginine
Step 1 of 2: arginine deiminase (EC 3.5.3.6). Genes: arcA (CEV34_1183, A0A256GMR7)
  L-arginine + H2O = L-citrulline + NH4(+) [RHEA:19597]

Pathway: L-arginine degradation via ADI pathway (amino-acid degradation) in Brucella pseudogrignonensis.
